# Sulfur relay system - Lingula anatina
KEGG pathway lak04122
Organism: Lingula anatina (Eukaryotes > Animals > other Protostomes > Brachiopoda)
Projected from a reference pathway through KEGG orthologs, so not all of it need apply to this organism.
Class: Genetic Information Processing > Folding, sorting and degradation

Ubiquitin and ubiquitin-like proteins (Ubls) are signalling messengers that control many cellular functions, such as cell proliferation, apoptosis, and DNA repair. It is suggested that Ub-protein modification evolved from prokaryotic sulfurtransfer systems. Molybdenum cofactor (Moco) and thiamin are sulfur-containing cofactors whose biosynthesis includes a key sulfur transfer step that uses unique sulfur carrier proteins, MoaD and ThiS. Ubiquitin, MoaD, and ThiS are all structurally related proteins whose C-termini are activated through adenylation by homologous E1-like enzymes. s2T biosynthesis may share similar chemistry with Moco and thiamin synthesis. In Saccharomyces cerevisiae, Urm1 and Uba4 function as part of a ubl protein conjugation system, though they have sequence homology to bacterial sulfur-transfer enzymes and the ability to function in sulfur transfer.

Interactions and regulation (reference wiring, genes placed by orthology)
* 106169204 [iscS]/106174078 [iscS] activates 106164944 [TST] group (106164944 [TST], 106167247 [TST], 106181060 [TST], 106181191 [TST]).
* 106164944 [TST] group activates 106169598 [MOCS3].
* LOC106155967/106179215 [CTU1] activates 106172526 [CTU2].
* 106169204 [iscS]/106174078 [iscS] activates 106169598 [MOCS3].
* 106154674 [URM1] activates 106169598 [MOCS3].
* 106175869 [MOCS2B] binds 106169598 [MOCS3].

Genes
* 106169204: cysteine desulfurase, mitochondrial [K04487; EC 2.8.1.7]
* 106174078: cysteine desulfurase, mitochondrial-like [K04487; EC 2.8.1.7]
* 106164944: thiosulfate sulfurtransferase [K01011; EC 2.8.1.1, 2.8.1.2]
* 106167247: thiosulfate sulfurtransferase-like [K01011; EC 2.8.1.1, 2.8.1.2]
* 106181060: thiosulfate sulfurtransferase [K01011; EC 2.8.1.1, 2.8.1.2]
* 106181191: thiosulfate sulfurtransferase-like [K01011; EC 2.8.1.1, 2.8.1.2]
* 106154674: ubiquitin-related modifier 1-like [K12161]
* 106169598: adenylyltransferase and sulfurtransferase MOCS3 [K11996; EC 2.7.7.80, 2.8.1.11]
* LOC106155967 (106155967): cytoplasmic tRNA 2-thiolation protein 1-like [K14168; EC 2.7.7.-]
* 106179215: cytoplasmic tRNA 2-thiolation protein 1 [K14168; EC 2.7.7.-]
* 106172526: cytoplasmic tRNA 2-thiolation protein 2-A [K14169]
* 106175869: molybdopterin synthase catalytic subunit [K03635; EC 2.8.1.12]
